IMP biosynthesis via de novo pathway in Pseudoxanthomonas indica

Class: Purine metabolism. Proteins placed by automatic annotation (unreviewed entries).

Sub-pathway: IMP from 5-formamido-1-(5-phospho-D-ribosyl)imidazole-4-carboxamide
Step 1 of 1: IMP cyclohydrolase (EC 3.5.4.10); phosphoribosylaminoimidazolecarboxamide formyltransferase (EC 2.1.2.3). Genes: purH (SAMN06296058_2271, A0A1T5LBU3)
  IMP + H2O = 5-formamido-1-(5-phospho-D-ribosyl)imidazole-4-carboxamide [RHEA:18445]
  (6R)-10-formyltetrahydrofolate + 5-amino-1-(5-phospho-beta-D-ribosyl)imidazole-4-carboxamide = 5-formamido-1-(5-phospho-D-ribosyl)imidazole-4-carboxamide + (6S)-5,6,7,8-tetrahydrofolate [RHEA:22192]

Sub-pathway: N(1)-(5-phospho-D-ribosyl)glycinamide from 5-phospho-alpha-D-ribose 1-diphosphate
Step 1 of 2: amidophosphoribosyltransferase (EC 2.4.2.14). Genes: purF (SAMN06296058_2801, A0A1T5LNA5)
  5-phospho-beta-D-ribosylamine + L-glutamate + diphosphate = 5-phospho-alpha-D-ribose 1-diphosphate + L-glutamine + H2O [RHEA:14905]
Step 2 of 2: phosphoribosylamine--glycine ligase (EC 6.3.4.13). Genes: purD (SAMN06296058_2269, A0A1T5LBM6)
  5-phospho-beta-D-ribosylamine + glycine + ATP = N(1)-(5-phospho-beta-D-ribosyl)glycinamide + ADP + phosphate + H(+) [RHEA:17453]

Sub-pathway: N(2)-formyl-N(1)-(5-phospho-D-ribosyl)glycinamide from N(1)-(5-phospho-D-ribosyl)glycinamide (10-formyl THF route)
Step 1 of 1: phosphoribosylglycinamide formyltransferase 1 (EC 2.1.2.2). Genes: purN (SAMN06296058_2676, A0A1T5LKL8)
  N(1)-(5-phospho-beta-D-ribosyl)glycinamide + (6R)-10-formyltetrahydrofolate = N(2)-formyl-N(1)-(5-phospho-beta-D-ribosyl)glycinamide + (6S)-5,6,7,8-tetrahydrofolate + H(+) [RHEA:15053]

Sub-pathway: N(2)-formyl-N(1)-(5-phospho-D-ribosyl)glycinamide from N(1)-(5-phospho-D-ribosyl)glycinamide (formate route)
Step 1 of 1: phosphoribosylglycinamide formyltransferase 2 (EC 6.3.1.21). Genes: purT (SAMN06296058_2939, A0A1T5LR72)
  N(1)-(5-phospho-beta-D-ribosyl)glycinamide + formate + ATP = N(2)-formyl-N(1)-(5-phospho-beta-D-ribosyl)glycinamide + ADP + phosphate + H(+) [RHEA:24829]

Sub-pathway: 5-amino-1-(5-phospho-D-ribosyl)imidazole from N(2)-formyl-N(1)-(5-phospho-D-ribosyl)glycinamide
Step 1 of 2: phosphoribosylformylglycinamidine synthase (EC 6.3.5.3). Genes: purL (SAMN06296058_2420, A0A1T5LFY0)
  N(2)-formyl-N(1)-(5-phospho-beta-D-ribosyl)glycinamide + L-glutamine + ATP + H2O = 2-formamido-N(1)-(5-O-phospho-beta-D-ribosyl)acetamidine + L-glutamate + ADP + phosphate + H(+) [RHEA:17129]
Step 2 of 2: phosphoribosylformylglycinamidine cyclo-ligase (EC 6.3.3.1). Genes: purM (SAMN06296058_2678, A0A1T5LKM8)
  2-formamido-N(1)-(5-O-phospho-beta-D-ribosyl)acetamidine + ATP = 5-amino-1-(5-phospho-beta-D-ribosyl)imidazole + ADP + phosphate + H(+) [RHEA:23032]

Sub-pathway: 5-amino-1-(5-phospho-D-ribosyl)imidazole-4-carboxylate from 5-amino-1-(5-phospho-D-ribosyl)imidazole (N5-CAIR route)
Step 1 of 2: 5-(carboxyamino)imidazole ribonucleotide synthase (EC 6.3.4.18). Genes: purK (SAMN06296058_0808, A0A1T5JHD4)
  5-amino-1-(5-phospho-beta-D-ribosyl)imidazole + hydrogencarbonate + ATP = 5-carboxyamino-1-(5-phospho-D-ribosyl)imidazole + ADP + phosphate + 2 H(+) [RHEA:19317]
Step 2 of 2: 5-(carboxyamino)imidazole ribonucleotide mutase (EC 5.4.99.18). Genes: purE (SAMN06296058_0809, A0A1T5JI55)
  5-carboxyamino-1-(5-phospho-D-ribosyl)imidazole + H(+) = 5-amino-1-(5-phospho-D-ribosyl)imidazole-4-carboxylate [RHEA:13193]

Sub-pathway: 5-amino-1-(5-phospho-D-ribosyl)imidazole-4-carboxamide from 5-amino-1-(5-phospho-D-ribosyl)imidazole-4-carboxylate
Step 1 of 2: phosphoribosylaminoimidazolesuccinocarboxamide synthase (EC 6.3.2.6). Genes: purC (SAMN06296058_2348, A0A1T5LD79)
  5-amino-1-(5-phospho-D-ribosyl)imidazole-4-carboxylate + L-aspartate + ATP = (2S)-2-[5-amino-1-(5-phospho-beta-D-ribosyl)imidazole-4-carboxamido]succinate + ADP + phosphate + 2 H(+) [RHEA:22628]
Step 2 of 2: adenylosuccinate lyase (EC 4.3.2.2). Genes: SAMN06296058_0115 (A0A1T5INT2)
  (2S)-2-[5-amino-1-(5-phospho-beta-D-ribosyl)imidazole-4-carboxamido]succinate = 5-amino-1-(5-phospho-beta-D-ribosyl)imidazole-4-carboxamide + fumarate [RHEA:23920]
  N(6)-(1,2-dicarboxyethyl)-AMP = fumarate + AMP [RHEA:16853]

Sub-pathway: formate from 10-formyl-5,6,7,8-tetrahydrofolate
Step 1 of 1: formyltetrahydrofolate deformylase (EC 3.5.1.10). Genes: purU (SAMN06296058_1799, A0A1T5KLB2)
  (6R)-10-formyltetrahydrofolate + H2O = (6S)-5,6,7,8-tetrahydrofolate + formate + H(+) [RHEA:19833]
